Gluconeogenesis in Syncephalastrum racemosum

Class: Carbohydrate biosynthesis. Proteins placed by automatic annotation (unreviewed entries).

Member: triose-phosphate isomerase (EC 5.3.1.1). Genes: BCR43DRAFT_561341 (A0A1X2HNR4)
  D-glyceraldehyde 3-phosphate = dihydroxyacetone phosphate [RHEA:18585]
Member: phosphoenolpyruvate carboxykinase (ATP) (EC 4.1.1.49). Genes: BCR43DRAFT_531530 (A0A1X2HAC9), BCR43DRAFT_473221 (A0A1X2HG66), BCR43DRAFT_450569 (A0A1X2HUL5)
  oxaloacetate + ATP = phosphoenolpyruvate + ADP + CO2 [RHEA:18617]
Member: pyruvate carboxylase (EC 6.4.1.1). Genes: BCR43DRAFT_564203 (A0A1X2H9H1), BCR43DRAFT_524322 (A0A1X2HBK5)
  hydrogencarbonate + pyruvate + ATP = oxaloacetate + ADP + phosphate + H(+) [RHEA:20844]
